# Bacterial chemotaxis - Butyrivibrio fibrisolvens
KEGG pathway bfi02030
Organism: Butyrivibrio fibrisolvens (Prokaryotes > Bacteria > Clostridia > Butyrivibrio)
Genes are placed on KEGG's reference pathway by orthology. The organism may not use every step.
Class: Cellular Processes > Cell motility

Chemotaxis is the process by which cells sense chemical gradients in their environment and then move towards more favorable conditions. In chemotaxis, events at the receptors control autophosphorylation of the CheA histidine kinase, and the phosphohistidine is the substrate for the response regulator CheY, which catalyzes the transfer of the phosphoryl group to a conserved aspartate. The resulting CheY-P can interact with the switch mechanism in the motor. This interaction causes a change in behavior, such as in direction or speed of rotation of flagella.

Interactions and regulation (reference wiring, genes placed by orthology)
- Key: -> activation, -| inhibition, => induced expression, =| repressed expression, --- binding, -+- dissociation, ..> indirect effect, -/- lost interaction, ... state change.
- CIY_20970 [cheA] -> CIY_14760 [cheY]/CIY_21110 [cheY]; CIY_20980 [cheB]/CIY_20990 [cheB]; CIY_17660 [cheV] (phosphorylation)
- CIY_20980 [cheB]/CIY_20990 [cheB] -> CIY_02080 [mcp] group (CIY_02080 [mcp], CIY_04170 [mcp], CIY_04850 [mcp], CIY_05730 [mcp], CIY_05810 [mcp], CIY_07520 [mcp], CIY_07660 [mcp], CIY_08190 [mcp], CIY_11240 [mcp], CIY_11490 [mcp], CIY_14330 [mcp], CIY_15810 [mcp], CIY_15990 [mcp], CIY_22520 [mcp], CIY_22540 [mcp], CIY_29890 [mcp], CIY_32370 [mcp], CIY_32380 [mcp]) (demethylation, inhibition)
- CIY_02080 [mcp] group -> the complex of CIY_16000 [cheW]/CIY_20960 [cheW] + CIY_20970 [cheA]
- CIY_14760 [cheY]/CIY_21110 [cheY] ..> the complex of CIY_21120 [fliN]/CIY_30360 [fliN] + CIY_21130 [fliM] + CIY_21280 [fliG]
- CIY_14760 [cheY]/CIY_21110 [cheY] -+- CIY_20950 [cheC]
- CIY_20950 [cheC] --- Chemotaxis protein
- Chemotaxis protein -> CIY_02080 [mcp] group
- the complex of CIY_21120 [fliN]/CIY_30360 [fliN] + CIY_21130 [fliM] + CIY_21280 [fliG] ..> CIY_21160 [motB]
- CIY_18140 [cheR] -> CIY_02080 [mcp] group (methylation, inhibition)
- CIY_21120 [fliN]/CIY_30360 [fliN] -| CIY_14760 [cheY]/CIY_21110 [cheY] (dephosphorylation)
- D-Ribose -> CIY_00290 [rbsB]/CIY_19180 [rbsB]

Genes
- CIY_02080: Methyl-accepting chemotaxis protein [K03406]
- CIY_04170: Methyl-accepting chemotaxis protein [K03406]
- CIY_04850: Methyl-accepting chemotaxis protein [K03406]
- CIY_05730: Methyl-accepting chemotaxis protein [K03406]
- CIY_05810: Cache domain./HAMP domain. [K03406]
- CIY_07520: Methyl-accepting chemotaxis protein [K03406]
- CIY_07660: Methyl-accepting chemotaxis protein [K03406]
- CIY_08190: Methyl-accepting chemotaxis protein [K03406]
- CIY_11240: Methyl-accepting chemotaxis protein [K03406]
- CIY_11490: Methyl-accepting chemotaxis protein [K03406]
- CIY_14330: Methyl-accepting chemotaxis protein [K03406]
- CIY_15810: Methyl-accepting chemotaxis protein [K03406]
- CIY_15990: Methyl-accepting chemotaxis protein [K03406]
- CIY_22520: Methyl-accepting chemotaxis protein [K03406]
- CIY_22540: Methyl-accepting chemotaxis protein [K03406]
- CIY_29890: Methyl-accepting chemotaxis protein [K03406]
- CIY_32370: Methyl-accepting chemotaxis protein [K03406]
- CIY_32380: hypothetical protein [K03406]
- CIY_00290: ABC-type sugar transport system, periplasmic component [K10439]
- CIY_19180: hypothetical protein [K10439]
- CIY_20970: Chemotaxis protein histidine kinase and related kinases [K03407; EC 2.7.13.3]
- CIY_16000: Chemotaxis signal transduction protein [K03408]
- CIY_20960: Chemotaxis signal transduction protein [K03408]
- CIY_14760: Response regulator containing CheY-like receiver, AAA-type ATPase, and DNA-binding domains [K03413]
- CIY_21110: Response regulator containing CheY-like receiver, AAA-type ATPase, and DNA-binding domains [K03413]
- CIY_20950: Chemotaxis protein CheC, inhibitor of MCP methylation [K03410]
- CIY_20980: Chemotaxis response regulator containing a CheY-like receiver domain and a methylesterase domain [K03412; EC 3.1.1.61, 3.5.1.44]
- CIY_20990: Chemotaxis response regulator containing a CheY-like receiver domain and a methylesterase domain [K03412; EC 3.1.1.61, 3.5.1.44]
- CIY_17660: Chemotaxis signal transduction protein [K03415]
- Chemotaxis protein (CIY_20940): stimulates methylation of MCP proteins [K03411; EC 3.5.1.44]
- CIY_18140: Methylase of chemotaxis methyl-accepting proteins [K00575; EC 2.1.1.80]
- CIY_21280: flagellar motor switch protein FliG [K02410]
- CIY_21130: Flagellar motor switch protein [K02416]
- CIY_21120: flagellar motor switch protein FliN [K02417]
- CIY_30360: Chemotaxis protein CheC, inhibitor of MCP methylation [K02417]
- CIY_21160: Flagellar motor protein [K02557]
